Glyoxylate cycle in Saccharomyces kudriavzevii IFO 1802

Class: Carbohydrate metabolism. Proteins placed by automatic annotation (unreviewed entries).

Sub-pathway: (S)-malate from isocitrate
Step 2 of 2: malate synthase (EC 2.3.3.9). Genes: YNL117W (SKUD_136403, J5RV03)
  glyoxylate + acetyl-CoA + H2O = (S)-malate + CoA + H(+) [RHEA:18181]
